Organism: Beta vulgaris subsp. vulgaris
Source: MapMan bin assignment (MapMan store resource 534)

Plastidial oxoene reductase (3):
bv7_178550_peho, bv7_178560_dfzh, bv7_178570_rwjz

Plastidial alkenal/alkenone oxidoreductase (1):
bv6_148850_ekmq

MapMan bin: Redox homeostasis > reactive carbonyl scavenging > oxylipin carbonyl degradation
Identifier: 10.7.1
Parent bin: Redox homeostasis > reactive carbonyl scavenging
Child terms with annotated genes: Redox homeostasis > reactive carbonyl scavenging > oxylipin carbonyl degradation > plastidial oxoene reductase (ceQORH) (3); Redox homeostasis > reactive carbonyl scavenging > oxylipin carbonyl degradation > plastidial alkenal/alkenone oxidoreductase (AOR) (1)
